Pathway: Biosynthesis of various plant secondary metabolites - Lysobacter yananisis
KEGG pathway lya00999
Organism: Lysobacter yananisis (Prokaryotes > Bacteria > other Gammaproteobacteria > Lysobacter)
The steps and any description are KEGG's general ones. This genome's genes are matched to them by orthology.
Class: Metabolism > Biosynthesis of other secondary metabolites

[Reactions]
- L-Methionine => S-Adenosyl-L-methionine. Orthophosphate + Diphosphate + S-Adenosyl-L-methionine <=> ATP + L-Methionine + H2O (R00177, EC 2.5.1.6). Catalysed by S-adenosylmethionine synthetase: metK (RDV84_01430).
- cis-beta-D-Glucosyl-2-hydroxycinnamate => cis-2-Hydroxycinnamate. cis-beta-D-Glucosyl-2-hydroxycinnamate + H2O <=> cis-2-Hydroxycinnamate + D-Glucose (R04998, EC 3.2.1.21). Catalysed by beta-glucosidase: RDV84_07810, RDV84_19750.
- 3-Dehydroshikimate => 3,5-Dehydroshikimate. 3-Dehydroshikimate + NADP+ <=> 3,5-Dehydroshikimate + NADPH + H+ (R12885, EC 1.1.1.25). Catalysed by shikimate dehydrogenase: aroE (RDV84_08425).
